10181 (GEMsforTrophicLevels): Fatty acid desaturation (even-chain)
Organism: Heterocephalus glaber
12 reactions and 5 genes.

1. Stearoyl Coenzyme A 9-Desaturase (HMR_2281), EC 1.14.19.1
   H+ + myristoyl-CoA + NADPH + O2 → (9E)-tetradecenoyl-CoA + 2 H2O + NADP+  (cytosol)
   Genes: Scd5

2. Stearoyl Coenzyme A 9-Desaturase (HMR_2282), EC 1.14.19.1
   H+ + myristoyl-CoA + NADPH + O2 → (7Z)-tetradecenoyl-CoA + 2 H2O + NADP+  (cytosol)
   Genes: Scd5

3. Stearoyl Coenzyme A 9-Desaturase (HMR_2284), EC 1.14.19.1
   H+ + myristoyl-CoA + NADPH + O2 → 5-tetradecenoyl-CoA + 2 H2O + NADP+  (cytosol)
   Genes: Scd5

4. HMR_2286, EC 1.14.19.1
   H+ + NADPH + O2 + palmitoyl-CoA → 2 H2O + NADP+ + palmitoleoyl-CoA  (cytosol)
   Genes: Scd5

5. Stearoyl Coenzyme A 9-Desaturase (HMR_2287), EC 1.14.19.1
   H+ + NADPH + O2 + palmitoyl-CoA → 7-hexadecenoyl-CoA + 2 H2O + NADP+  (cytosol)
   Genes: Scd5

6. Stearoyl Coenzyme A 9-Desaturase (HMR_2292), EC 1.14.19.1
   H+ + NADPH + O2 + stearoyl-CoA → (13Z)-octadecenoyl-CoA + 2 H2O + NADP+  (cytosol)
   Genes: Scd5

7. Stearoyl Coenzyme A 9-Desaturase (HMR_2293), EC 1.14.19.1
   H+ + NADPH + O2 + stearoyl-CoA → cis-vaccenoyl-CoA + 2 H2O + NADP+  (cytosol)
   Genes: Scd5

8. HMR_2294, EC 1.14.19.1
   H+ + NADPH + O2 + stearoyl-CoA → 2 H2O + NADP+ + oleoyl-CoA  (cytosol)
   Genes: ENSHGLG00000005008 or Scd5

9. HMR 2359 (HMR_2359), EC 1.14.19.-
   H+ + NADPH + O2 + oleoyl-CoA → (6Z,9Z)-octadecadienoyl-CoA + 2 H2O + NADP+  (cytosol)
   Genes: Fads2 or Fads1 or Fads3

10. Stearoyl Coenzyme A 9-Desaturase (HMR_2295), EC 1.14.19.1
   H+ + NADPH + O2 + stearoyl-CoA → (9E)-octadecenoyl-CoA + 2 H2O + NADP+  (cytosol)
   Genes: Scd5

11. Stearoyl Coenzyme A 9-Desaturase (HMR_2296), EC 1.14.19.1
   H+ + NADPH + O2 + stearoyl-CoA → (7Z)-octadecenoyl-CoA + 2 H2O + NADP+  (cytosol)
   Genes: Scd5

12. HMR 2365 (HMR_2365), EC 1.14.19.-
   (8Z,11Z)-eicosadienoyl-CoA + H+ + NADPH + O2 → (5Z,8Z,11Z)-eicosatrienoyl-CoA + 2 H2O + NADP+  (cytosol)
   Genes: Fads2 or Fads1 or Fads3